Entner-Doudoroff pathway in Pacificibacter maritimus

Class: Carbohydrate metabolism. Proteins placed by automatic annotation (unreviewed entries).

Member: phosphogluconate dehydratase (EC 4.2.1.12). Genes: edd (EDD53_0903, A0A3N4UST9)
  6-phospho-D-gluconate = 2-dehydro-3-deoxy-6-phospho-D-gluconate + H2O [RHEA:17277]
